DTMP biosynthesis via salvage pathway in Massilia oculi

Class: Pyrimidine metabolism. Proteins placed by automatic annotation (unreviewed entries).

Sub-pathway: dTMP from thymine
Step 1 of 2: thymidine phosphorylase (EC 2.4.2.4); pyrimidine-nucleoside phosphorylase (EC 2.4.2.2). Genes: deoA (DIR46_08560, A0A2S2DGJ5)
  thymidine + phosphate = 2-deoxy-alpha-D-ribose 1-phosphate + thymine [RHEA:16037]
